One subsystem of AGORA2 Coprococcus eutactus ERR1022301, a genome-scale metabolic model of Coprococcus eutactus ERR1022301, version 2.01: 4 reactions and 3 genes.

1. Dimethylallyltranstransferase, EC 2.5.1.1
   Dimethylallyl diphosphate + Isopentenyl diphosphate → Geranyl diphosphate + Diphosphate  (cytosol)
   Genes: ERR1022301.contigs.RAST.CDS.1307 and unknown genes

2. Geranyltranstransferase, EC 2.5.1.10
   Geranyl diphosphate + Isopentenyl diphosphate → Farnesyl diphosphate + Diphosphate  (cytosol)
   Genes: ERR1022301.contigs.RAST.CDS.1307 and unknown genes

3. Farnesyltranstransferase, EC 2.5.1.29
   Farnesyl diphosphate + Isopentenyl diphosphate → 2-trans,6-trans,10-trans-geranylgeranyl diphosphate(3-) + Diphosphate  (cytosol)
   Genes: ERR1022301.contigs.RAST.CDS.2541

4. Farnesyltranstransferase (Trans, Trans, Cis-Geranylgeranyl Diphosphate-Generating), EC 2.5.1.-
   Farnesyl diphosphate + Isopentenyl diphosphate → Diphosphate + trans,trans,cis-Geranylgeranyl diphosphate  (cytosol)
   Genes: ERR1022301.contigs.RAST.CDS.2441

Subsystem: Cholesterol metabolism